A KEGG organism pathway
Organism: Burkholderia aenigmatica (Prokaryotes > Bacteria > Betaproteobacteria > Burkholderia)
Projected from a reference pathway through KEGG orthologs, so not all of it need apply to this organism.

[Reaction sequence 1]
Step 1: Uracil <=> 5,6-Dihydrouracil. 5,6-Dihydrouracil + NAD+ <=> Uracil + NADH + H+ (R00977, EC 1.3.1.1). Catalysed by dihydropyrimidine dehydrogenase (NAD+) subunit PreT: L3V59_38030; dihydropyrimidine dehydrogenase (NAD+) subunit PreA: preA (L3V59_38025).
Step 2: 5,6-Dihydrouracil <=> 3-Ureidopropionate. 5,6-Dihydrouracil + H2O <=> 3-Ureidopropionate (R02269, EC 3.5.2.2). Catalysed by dihydropyrimidinase: hydA (L3V59_38015), hydA (L3V59_29070).
Step 3: 3-Ureidopropionate <=> beta-Alanine. 3-Ureidopropionate + H2O <=> beta-Alanine + CO2 + Ammonia (R00905, EC 3.5.1.6). Catalysed by beta-ureidopropionase / N-carbamoyl-L-amino-acid hydrolase: L3V59_32560, L3V59_38035, L3V59_39230, L3V59_19095, L3V59_26595, L3V59_06740.
Step 4: New starting compound: Thymine => (R)-5,6-Dihydrothymine. (R)-5,6-Dihydrothymine + NAD+ <=> Thymine + NADH + H+ (R11026, EC 1.3.1.1). Catalysed by dihydropyrimidine dehydrogenase (NAD+) subunit PreT: L3V59_38030; dihydropyrimidine dehydrogenase (NAD+) subunit PreA: preA.
Step 5: (R)-5,6-Dihydrothymine => (R)-3-Ureidoisobutyrate. (R)-5,6-Dihydrothymine + H2O <=> (R)-3-Ureidoisobutyrate (R03055, EC 3.5.2.2). Catalysed by dihydropyrimidinase: hydA.
Step 6: (R)-3-Ureidoisobutyrate => (R)-3-Amino-2-methylpropanoate. (R)-3-Ureidoisobutyrate + H2O <=> (R)-3-Amino-2-methylpropanoate + CO2 + Ammonia (R04666, EC 3.5.1.6). Catalysed by beta-ureidopropionase / N-carbamoyl-L-amino-acid hydrolase: L3V59_32560, L3V59_38035, L3V59_39230, L3V59_19095, L3V59_26595, L3V59_06740.

[Further reactions]
Propenoyl-CoA <=> 3-Hydroxypropionyl-CoA. 3-Hydroxypropionyl-CoA <=> Propenoyl-CoA + H2O (R03045, EC 4.2.1.17). Catalysed by enoyl-CoA hydratase: L3V59_02510.
3-Oxopropanoate => Acetyl-CoA. 3-Oxopropanoate + CoA + NAD+ <=> Acetyl-CoA + CO2 + NADH + H+ (R00705, EC 1.2.1.18, 1.2.1.27). Catalysed by malonate-semialdehyde dehydrogenase (acetylating) / methylmalonate-semialdehyde dehydrogenase: L3V59_07810, L3V59_18530, L3V59_20425, L3V59_25320.
3-Oxopropanoate => Acetyl-CoA. 3-Oxopropanoate + CoA + NADP+ <=> Acetyl-CoA + CO2 + NADPH + H+ (R00706, EC 1.2.1.18). Catalysed by malonate-semialdehyde dehydrogenase (acetylating) / methylmalonate-semialdehyde dehydrogenase: L3V59_07810, L3V59_18530, L3V59_20425, L3V59_25320.
3-Oxopropanoate <=> beta-Alanine. L-Alanine + 3-Oxopropanoate <=> Pyruvate + beta-Alanine (R00907, EC 2.6.1.18). Catalysed by beta-alanine--pyruvate transaminase: L3V59_20420.
beta-Alanine <=> 3-Oxopropanoate. beta-Alanine + 2-Oxoglutarate <=> 3-Oxopropanoate + L-Glutamate (R00908, EC 2.6.1.19). Catalysed by 4-aminobutyrate aminotransferase: L3V59_27800.
beta-Alanine => Pantothenate. ATP + (R)-Pantoate + beta-Alanine <=> AMP + Diphosphate + Pantothenate (R02473, EC 6.3.2.1). Catalysed by pantoate--beta-alanine ligase: panC (L3V59_14145).
L-Aspartate => beta-Alanine. L-Aspartate <=> beta-Alanine + CO2 (R00489, EC 4.1.1.11). Catalysed by aspartate 1-decarboxylase: L3V59_14150.
3-Aminopropanal => beta-Alanine. 3-Aminopropanal + NAD+ + H2O <=> beta-Alanine + NADH + H+ (R00904, EC 1.2.1.3). Catalysed by aldehyde dehydrogenase (NAD+): L3V59_38740, L3V59_39195, L3V59_09940, L3V59_14025, L3V59_37475.
4-Aminobutyraldehyde => 4-Aminobutanoate. 4-Aminobutyraldehyde + NAD+ + H2O <=> 4-Aminobutanoate + NADH + H+ (R02549, EC 1.2.1.19, 1.2.1.3). Catalysed by aldehyde dehydrogenase (NAD+): L3V59_38740, L3V59_39195, L3V59_09940, L3V59_14025, L3V59_37475; aminobutyraldehyde dehydrogenase: L3V59_38660.

[Compounds on the reference map, across all species]
Acetyl-CoA; L-Aspartate; Malonyl-CoA; beta-Alanine; Propanoyl-CoA; Uracil; L-Histidine; 3-Oxopropanoate; Spermidine; 4-Aminobutanoate; Malonate; Carnosine; 5,6-Dihydrouracil; 4-Aminobutyraldehyde; Spermine; Propynoate; Pantothenate; Propenoyl-CoA; 1,3-Diaminopropane; 3-Hydroxypropanoate; N-Acetyl-beta-alanine; beta-Alanyl-N(pi)-methyl-L-histidine; beta-Alanyl-CoA; 3-Ureidopropionate; D-4'-Phosphopantothenate; Quinolinate; beta-Alanyl-L-arginine; beta-Alanyl-L-lysine; 3-Aminopropanal; 3-Hydroxypropionyl-CoA; beta-Nitropropanoate; 3-Aminopropiononitrile

This pathway is beta-Alanine metabolism - Burkholderia aenigmatica.
KEGG pathway baen00410
Class: Metabolism > Metabolism of other amino acids

[Modules complete in this genome]
Pyrimidine degradation, uracil => beta-alanine, thymine => 3-aminoisobutanoate (M00046)

[Related pathways]
Fatty acid biosynthesis; Pyrimidine metabolism; Alanine, aspartate and glutamate metabolism; Arginine and proline metabolism; Cyanoamino acid metabolism; Propanoate metabolism; Pantothenate and CoA biosynthesis
